Protein export - Paralcaligenes sp. KSB-10
KEGG pathway park03060
Organism: Paralcaligenes sp. KSB-10 (Prokaryotes > Bacteria > Betaproteobacteria > Paralcaligenes)
Genes are placed on KEGG's reference pathway by orthology. The organism may not use every step.
Class: Genetic Information Processing > Folding, sorting and degradation

The protein export is the active transport of proteins from the cytoplasm to the exterior of the cell, or to the periplasmic compartment in Gram-negative bacteria. The sec dependent pathway is the general protein export system that transports newly synthesized proteins into or across the cell membrane. The translocation channel is formed from a conserved trimeric membrane protein complex, called the Sec61/SecY complex. The twin-arginine translocation (Tat) pathway is another protein transport system that transports folded proteins in bacteria, archaea, and chloroplasts. Many Tat systems comprise three functionally different membrane proteins, TatA, TatB, and TatC, but TatA and TatE seem to have overlapping functions, with TatA having by far the more important role.

Genes:
* secY (LSG25_16590): preprotein translocase subunit SecY [K03076]
* secE (LSG25_16215): preprotein translocase subunit SecE [K03073]
* secG (LSG25_09810): preprotein translocase subunit SecG [K03075]
* secD (LSG25_10810): protein translocase subunit SecD [K03072]
* secF (LSG25_10815): protein translocase subunit SecF [K03074]
* yajC (LSG25_10805): preprotein translocase subunit YajC [K03210]
* yidC (LSG25_15915): membrane protein insertase YidC [K03217]
* secA (LSG25_08065): preprotein translocase subunit SecA [K03070; EC 7.4.2.8]
* secB (LSG25_12440): protein-export chaperone SecB [K03071]
* ffh (LSG25_19100): signal recognition particle protein [K03106; EC 3.6.5.4]
* ffs (LSG25_07590): signal recognition particle sRNA small type [K01983]
* ftsY (LSG25_19520): signal recognition particle-docking protein FtsY [K03110]
* tatA (LSG25_14725): Sec-independent protein translocase subunit TatA [K03116]
* tatB (LSG25_14730): Sec-independent protein translocase protein TatB [K03117]
* tatC (LSG25_14735): twin-arginine translocase subunit TatC [K03118]
* lepB (LSG25_06465): signal peptidase I [K03100; EC 3.4.21.89]
* lspA (LSG25_00935): signal peptidase II [K03101; EC 3.4.23.36]
